Chlorocyclohexane and chlorobenzene degradation - Candidatus Ponderosibacter sp. Uisw_141_02
KEGG pathway pond00361
Organism: Candidatus Ponderosibacter sp. Uisw_141_02 (Prokaryotes > Bacteria > Alphaproteobacteria > Ponderosibacter)
Genes are placed on KEGG's reference pathway by orthology. The organism may not use every step.
Only part of this genome's gene assignments is listed here.
Class: Metabolism > Xenobiotics biodegradation and metabolism

Reactions:
- 2,5-Dichloro-carboxymethylenebut-2-en-4-olide => 2,5-Dichloro-4-oxohex-2-enedioate. 2,5-Dichloro-carboxymethylenebut-2-en-4-olide + H2O <=> 2,5-Dichloro-4-oxohex-2-enedioate (R06835, EC 3.1.1.45). Catalysed by carboxymethylenebutenolidase: ABXT40_03655.
- Chloroacetic acid => Glycolate. Chloroacetic acid + H2O <=> Glycolate + Hydrochloric acid (R05287, EC 3.8.1.2). Catalysed by 2-haloacid dehalogenase: ABXT40_00455.
- cis-2-Chloro-4-carboxymethylenebut-2-en-1,4-olide => 2-Chloromaleylacetate. cis-2-Chloro-4-carboxymethylenebut-2-en-1,4-olide + H2O <=> 2-Chloromaleylacetate (R05511, EC 3.1.1.45). Catalysed by carboxymethylenebutenolidase: ABXT40_03655.
- trans-4-Carboxymethylenebut-2-en-4-olide => 2-Maleylacetate. trans-4-Carboxymethylenebut-2-en-4-olide + H2O <=> 2-Maleylacetate (R06838, EC 3.1.1.45). Catalysed by carboxymethylenebutenolidase: ABXT40_03655.
- cis-4-Carboxymethylenebut-2-en-4-olide => 2-Maleylacetate. cis-4-Carboxymethylenebut-2-en-4-olide + H2O <=> 2-Maleylacetate (R03893, EC 3.1.1.45). Catalysed by carboxymethylenebutenolidase: ABXT40_03655.
- Protoanemonin => cis-Acetylacrylate. Protoanemonin + H2O <=> cis-Acetylacrylate (R05510, EC 3.1.1.45). Catalysed by carboxymethylenebutenolidase: ABXT40_03655.
- 2,3,5-Trichlorodienelactone => 2,3,5-Trichloromaleylacetate. 2,3,5-Trichlorodienelactone + H2O <=> 2,3,5-Trichloromaleylacetate (R09136, EC 3.1.1.45). Catalysed by carboxymethylenebutenolidase: ABXT40_03655.
